2494701.30 (emmamglass/ProbioticsAndWomensHealth): Valine, leucine and isoleucine degradation
Organism: Enterobacter chengduensis
17 reactions and 13 genes.
The model file names no subsystems; reactions are grouped by the subsystem or pathway that their identifiers have in BiGG, VMH, KEGG or MetaCyc, so a group may be only a fragment of its pathway.
Gene identifiers with a prefix, such as echg:FY206_17410, appear to be sequence matches in KEGG and can belong to other species.

1. (2S,3S)-3-hydroxy-2-methylbutanoyl-CoA:NAD+ oxidoreductase, EC 1.1.1.178, 1.1.1.35
   2-methyl-3-hydroxy-butyryl-CoA + NAD <-> 2-Methylacetoacetyl-CoA + NADH + H+  (cytosol)
   Genes: echg:FY206_17410 or echg:FY206_23405

2. Acetyl-Coa C-Acyltransferase, EC 2.3.1.16, 2.3.1.9
   CoA + 2-Methylacetoacetyl-CoA <-> Acetyl-CoA + Propionyl-CoA  (cytosol)
   Genes: echg:FY206_17415 or echg:FY206_23410

3. Methylmalonate-Semialdehyde Dehydrogenase (Acylating), EC 1.2.1.27
   (2S)-2-methyl-3-oxopropanoate + NAD + CoA <-> NADH + CO2 + Propionyl-CoA  (cytosol)
   Genes: echg:FY206_18145

4. (S)-3-Hydroxyisobutyryl-CoA hydro-lyase, EC 4.2.1.17
   Methacrylyl-CoA + H2O <-> (S)-3-Hydroxyisobutyryl-CoA  (cytosol)
   Genes: echg:FY206_17410 or cser:CCO03_16235 or echg:FY206_23405 or dex:HWD60_13890 or echg:FY206_11735

5. 3-Hydroxy-2-methylpropanoate:NAD+ oxidoreductase, EC 1.1.1.31, 1.1.1.35
   (2R)-3-hydroxy-2-methylpropanoate + NAD <-> NADH + H+ + (2S)-2-methyl-3-oxopropanoate  (cytosol)
   Genes: echg:FY206_17410 or echg:FY206_23405

6. Unsaturated Acyl-Coa Hydratase, EC 4.2.1.17
   2-methyl-3-hydroxy-butyryl-CoA <-> Tiglyl-CoA + H2O  (cytosol)
   Genes: echg:FY206_17410 or cser:CCO03_16235 or echg:FY206_23405 or dex:HWD60_13890 or echg:FY206_11735

7. Isovaleryl-Coa Dehydrogenase, EC 1.3.8.4, 1.3.99.10, 1.3.99.3
   Isovaleryl-CoA + FAD <-> FADH2 + Dimethylacryloyl-CoA  (cytosol)
   Genes: rop:ROP_26640

8. Enoyl-Coa Hydratase, 3-Hydroxyisovaleryl-Coa Forming, EC 4.2.1.17
   Dimethylacryloyl-CoA + H2O <-> 3-Hydroxyisovaleryl-CoA  (cytosol)
   Genes: echg:FY206_17410 or cser:CCO03_16235 or echg:FY206_23405 or dex:HWD60_13890 or echg:FY206_11735

9. L-3-Amino-isobutanoate:2-oxoglutarate aminotransferase, EC 2.6.1.22
   2-Oxoglutarate + L-3-Amino-isobutyrate <-> L-Glutamate + 3-Oxo-2-methylpropanoate  (cytosol)
   Genes: echg:FY206_15890

10. Valine Transaminase, EC 2.6.1.42, 2.6.1.6
   2-Oxoglutarate + L-Valine <-> L-Glutamate + 3-Methyl-2-oxobutanoate  (cytosol)
   Genes: eau:DI57_19225

11. Isoleucine Transaminase, EC 2.6.1.42
   L-Isoleucine + 2-Oxoglutarate <-> L-Glutamate + 3MOP  (cytosol)
   Genes: eau:DI57_19225

12. BRANCHED-CHAINAMINOTRANSFERLEU-RXN, EC 2.6.1.42, 2.6.1.6, 2.6.1.67
   L-Leucine + 2-Oxoglutarate <-> L-Glutamate + 4MOP  (cytosol)
   Genes: eau:DI57_19225

13. 3-methyl-2-oxobutanoate dehydrogenase, 4-Methyl-2-oxopentanoate transforming, EC 1.2.4.4
   4MOP + TPP + H+ <-> 3-Methyl-1-hydroxybutyl-TPP + CO2  (cytosol)
   Genes: sta:STHERM_c19760

14. 3-methyl-2-oxobutanoate dehydrogenase, 3-Methyl-2-oxopentanoate transforming, EC 1.2.4.4
   3MOP + TPP + H+ <-> 2-Methyl-1-hydroxybutyl-TPP + CO2  (cytosol)
   Genes: sta:STHERM_c19760

15. 3-methyl-2-oxobutanoate dehydrogenase, EC 1.2.4.4
   TPP + H+ + 3-Methyl-2-oxobutanoate <-> CO2 + 2-Methyl-1-hydroxypropyl-TPP  (cytosol)
   Genes: sta:STHERM_c19760

16. 3-methyl-2-oxobutanoate dehydrogenase, 2-Methyl-1-hydroxypropyl-ThPP transforming, EC 1.2.4.4
   2-Methyl-1-hydroxypropyl-TPP + Lipoamide <-> TPP + S-(2-Methylpropionyl)-dihydrolipoamide  (cytosol)
   Genes: sta:STHERM_c19760

17. (S)-Methylmalonate semialdehyde:NAD+ oxidoreductase, EC 1.2.1.3
   3-Oxo-2-methylpropanoate + H2O + NAD <-> Methylmalonate + NADH + 2 H+  (cytosol)
   Genes: sld:T261_0279